Tetrahydrofolate interconversion in Campylobacter hyointestinalis subsp. hyointestinalis

Class: One-carbon metabolism. Proteins placed by automatic annotation (unreviewed entries).

Member: glycine hydroxymethyltransferase (EC 2.1.2.1). Genes: glyA (ERS686654_00556, A0A0S4RJ61)
  (6R)-5,10-methylene-5,6,7,8-tetrahydrofolate + glycine + H2O = (6S)-5,6,7,8-tetrahydrofolate + L-serine [RHEA:15481]
Member: methenyltetrahydrofolate cyclohydrolase (EC 3.5.4.9); methylenetetrahydrofolate dehydrogenase (NADP(+)) (EC 1.5.1.5). Genes: folD (ERS686654_00585, A0A0S4RSK8)
  (6R)-5,10-methenyltetrahydrofolate + H2O = (6R)-10-formyltetrahydrofolate + H(+) [RHEA:23700]
  (6R)-5,10-methylene-5,6,7,8-tetrahydrofolate + NADP(+) = (6R)-5,10-methenyltetrahydrofolate + NADPH [RHEA:22812]
Other members. Genes: ERS686654_00140 (A0A0S4RYN5)
